One subsystem of MMR (Mouse-GEM), a genome-scale metabolic model of Mus musculus: 10 reactions and 9 genes.

1. HMR_3861, EC 2.6.1.1
   3-sulfinoalanine + AKG -> 3-sulfinylpyruvic acid + glutamate  (cytosol)
   Genes: Got1

2. HMR_3851
   3-sulfinylpyruvic acid + H2O -> pyruvate + sulfite  (cytosol)

3. HMR_3866
   3-sulfinylpyruvic acid + H2O -> pyruvate + sulfite  (mitochondria)

4. Histamine N-Methyltransferase, EC 2.1.1.8
   SAM + THF -> 5-methyl-THF + SAH  (cytosol)
   Genes: Hnmt

5. HMR_4187, EC 3.1.3.7
   H2O + PAPS -> adenylyl sulfate + Pi  (cytosol)
   Genes: Bpnt1 or Bpnt2

6. HMR_4188
   PAPS <-> activated sulphur + PAP  (cytosol)

7. HMR_4084, EC 3.1.3.7
   H2O + PAP -> AMP + Pi  (cytosol)
   Genes: Bpnt1 or Bpnt2

8. S-Adenosyl-L-Methionine:Sarcosine N-Methyltransferase, EC 1.5.8.4
   dimethylglycine + SAH -> SAM + sarcosine  (cytosol)
   Genes: Dmgdh

9. HMR_4840, EC 1.1.1.50
   H2O + H2S2O3 -> H2S + sulfate  (cytosol)

10. HMR_4842, EC 1.2.1.5
   H+ + SAM -> activated methyl group + SAH  (cytosol)
   Genes: Aldh1a3 or Aldh3a1 or Aldh3b1 or Aldh3b2

Subsystem: Sulfur metabolism